Glycolysis in Psorophora albipes

Class: Carbohydrate degradation. Proteins placed by automatic annotation (unreviewed entries).

Sub-pathway: D-glyceraldehyde 3-phosphate and glycerone phosphate from D-glucose
Step 2 of 4: glucose-6-phosphate isomerase (EC 5.3.1.9). Genes: pgi (T1DI15)
  alpha-D-glucose 6-phosphate = beta-D-fructose 6-phosphate [RHEA:11816]
Step 4 of 4: fructose-bisphosphate aldolase (EC 4.1.2.13). Genes: T1DI91, T1E246
  beta-D-fructose 1,6-bisphosphate = D-glyceraldehyde 3-phosphate + dihydroxyacetone phosphate [RHEA:14729]

Sub-pathway: D-glyceraldehyde 3-phosphate from glycerone phosphate
Step 1 of 1: triose-phosphate isomerase (EC 5.3.1.1). Genes: T1DII6
  D-glyceraldehyde 3-phosphate = dihydroxyacetone phosphate [RHEA:18585]

Sub-pathway: pyruvate from D-glyceraldehyde 3-phosphate
Step 2 of 5: phosphoglycerate kinase (EC 2.7.2.3). Genes: T1DI59
  (2R)-3-phosphoglycerate + ATP = (2R)-3-phospho-glyceroyl phosphate + ADP [RHEA:14801]

Not placed at a step:
Other members. Genes: T1E222
